A KEGG organism pathway
Organism: Halopseudomonas pelagia (Prokaryotes > Bacteria > other Gammaproteobacteria > Halopseudomonas)
Genes are placed on KEGG's reference pathway by orthology. The organism may not use every step.

Reaction sequence 1:
1) Pyruvate => (S)-2-Acetolactate. (S)-2-Acetolactate + CO2 <=> 2 Pyruvate (R00226, EC 2.2.1.6). Catalysed by acetolactate synthase I/II/III large subunit: EAO82_04950; acetolactate synthase I/III small subunit: ilvN (EAO82_04955).
2) (S)-2-Acetolactate <=> 3-Hydroxy-3-methyl-2-oxobutanoic acid (R05071, EC 1.1.1.86). Catalysed by ketol-acid reductoisomerase: ilvC (EAO82_04960).
3) 3-Hydroxy-3-methyl-2-oxobutanoic acid <=> (R)-2,3-Dihydroxy-3-methylbutanoate. (R)-2,3-Dihydroxy-3-methylbutanoate + NADP+ <=> 3-Hydroxy-3-methyl-2-oxobutanoic acid + NADPH + H+ (R04440, EC 1.1.1.86). Catalysed by ketol-acid reductoisomerase: ilvC.
Alternative to steps 2-3: (S)-2-Acetolactate => (R)-2,3-Dihydroxy-3-methylbutanoate. (R)-2,3-Dihydroxy-3-methylbutanoate + NADP+ <=> (S)-2-Acetolactate + NADPH + H+ (R04439, EC 1.1.1.86). Catalysed by ketol-acid reductoisomerase: ilvC.
4) (R)-2,3-Dihydroxy-3-methylbutanoate => 3-Methyl-2-oxobutanoic acid. (R)-2,3-Dihydroxy-3-methylbutanoate <=> 3-Methyl-2-oxobutanoic acid + H2O (R04441, EC 4.2.1.9). Catalysed by dihydroxy-acid dehydratase: EAO82_19010, ilvD (EAO82_12230).
5) 3-Methyl-2-oxobutanoic acid => L-Valine. L-Valine + 2-Oxoglutarate <=> 3-Methyl-2-oxobutanoic acid + L-Glutamate (R01214, EC 2.6.1.42). Catalysed by branched-chain amino acid aminotransferase: EAO82_17715.
6) New starting compound: 2-Oxobutanoate => (S)-2-Aceto-2-hydroxybutanoate. Pyruvate + 2-Oxobutanoate <=> (S)-2-Aceto-2-hydroxybutanoate + CO2 (R08648, EC 2.2.1.6). Catalysed by acetolactate synthase I/II/III large subunit: EAO82_04950; acetolactate synthase I/III small subunit: ilvN.
7) (S)-2-Aceto-2-hydroxybutanoate <=> (R)-3-Hydroxy-3-methyl-2-oxopentanoate (R05069, EC 1.1.1.86). Catalysed by ketol-acid reductoisomerase: ilvC.
8) (R)-3-Hydroxy-3-methyl-2-oxopentanoate <=> (R)-2,3-Dihydroxy-3-methylpentanoate. (R)-2,3-Dihydroxy-3-methylpentanoate + NADP+ <=> (R)-3-Hydroxy-3-methyl-2-oxopentanoate + NADPH + H+ (R05068, EC 1.1.1.86). Catalysed by ketol-acid reductoisomerase: ilvC.
9) (R)-2,3-Dihydroxy-3-methylpentanoate => (S)-3-Methyl-2-oxopentanoic acid. (R)-2,3-Dihydroxy-3-methylpentanoate <=> (S)-3-Methyl-2-oxopentanoic acid + H2O (R05070, EC 4.2.1.9). Catalysed by dihydroxy-acid dehydratase: EAO82_19010, ilvD.
10) (S)-3-Methyl-2-oxopentanoic acid => L-Isoleucine. L-Isoleucine + 2-Oxoglutarate <=> (S)-3-Methyl-2-oxopentanoic acid + L-Glutamate (R02199, EC 2.6.1.42). Catalysed by branched-chain amino acid aminotransferase: EAO82_17715.

Reaction sequence 2:
1) 3-Methyl-2-oxobutanoic acid + Acetyl-CoA => alpha-Isopropylmalate. alpha-Isopropylmalate + CoA <=> Acetyl-CoA + 3-Methyl-2-oxobutanoic acid + H2O (R01213, EC 2.3.3.13). Catalysed by 2-isopropylmalate synthase: leuA (EAO82_18360), EAO82_05015.
2) alpha-Isopropylmalate <=> (2R,3S)-3-Isopropylmalate. alpha-Isopropylmalate <=> 2-Isopropylmaleate + H2O (R03968, EC 4.2.1.33). Catalysed by 3-isopropylmalate/(R)-2-methylmalate dehydratase large subunit: leuC (EAO82_11515); 3-isopropylmalate/(R)-2-methylmalate dehydratase small subunit: leuD (EAO82_11520). Then: (2R,3S)-3-Isopropylmalate <=> 2-Isopropylmaleate + H2O (R04001, EC 4.2.1.33). Catalysed by 3-isopropylmalate/(R)-2-methylmalate dehydratase large subunit: leuC; 3-isopropylmalate/(R)-2-methylmalate dehydratase small subunit: leuD.
3) (2R,3S)-3-Isopropylmalate => 4-Methyl-2-oxopentanoate. (2R,3S)-3-Isopropylmalate + NAD+ <=> (2S)-2-Isopropyl-3-oxosuccinate + NADH + H+ (R04426, EC 1.1.1.85). Catalysed by 3-isopropylmalate dehydrogenase: leuB (EAO82_11525). Then: 4-Methyl-2-oxopentanoate + CO2 <=> (2S)-2-Isopropyl-3-oxosuccinate (R01652). Non-enzymatic.

Reaction sequence 3 (genes listed for only part of it):
1) Pyruvate => (R)-2-Methylmalate. Reaction R07399. No gene is listed for this step.
2) (R)-2-Methylmalate => 2-Methylmaleate. (R)-2-Methylmalate <=> 2-Methylmaleate + H2O (R03896, EC 4.2.1.35). Catalysed by 3-isopropylmalate/(R)-2-methylmalate dehydratase large subunit: leuC; 3-isopropylmalate/(R)-2-methylmalate dehydratase small subunit: leuD.
3) 2-Methylmaleate => D-erythro-3-Methylmalate. 2-Methylmaleate + H2O <=> D-erythro-3-Methylmalate (R03898, EC 4.2.1.35). Catalysed by 3-isopropylmalate/(R)-2-methylmalate dehydratase large subunit: leuC; 3-isopropylmalate/(R)-2-methylmalate dehydratase small subunit: leuD.
4) D-erythro-3-Methylmalate => 2-Oxobutanoate. 2-Oxobutanoate + CO2 + NADH + H+ <=> D-erythro-3-Methylmalate + NAD+ (R00994, EC 1.1.1.85). Catalysed by 3-isopropylmalate dehydrogenase: leuB.

Further reactions:
L-Threonine => 2-Oxobutanoate. L-Threonine <=> 2-Oxobutanoate + Ammonia (R00996, EC 4.3.1.19). Catalysed by threonine dehydratase: ilvA (EAO82_19215), ilvA (EAO82_20065), EAO82_00850.
3-Methyl-2-oxobutanoic acid <=> L-Valine. L-Valine + Pyruvate <=> 3-Methyl-2-oxobutanoic acid + L-Alanine (R01215, EC 2.6.1.66). Catalysed by alanine-synthesizing transaminase: EAO82_10440.
3-Methyl-2-oxobutanoic acid => L-Valine. L-Valine + H2O + NAD+ <=> 3-Methyl-2-oxobutanoic acid + Ammonia + NADH + H+ (R01434, EC 1.4.1.9). Catalysed by leucine dehydrogenase: EAO82_18830.
(S)-3-Methyl-2-oxopentanoic acid => L-Isoleucine. L-Isoleucine + NAD+ + H2O <=> (S)-3-Methyl-2-oxopentanoic acid + Ammonia + NADH + H+ (R02196, EC 1.4.1.9). Catalysed by leucine dehydrogenase: EAO82_18830.
L-Leucine <=> 4-Methyl-2-oxopentanoate. L-Leucine + H2O + NAD+ <=> 4-Methyl-2-oxopentanoate + Ammonia + NADH + H+ (R01088, EC 1.4.1.9). Catalysed by leucine dehydrogenase: EAO82_18830.
L-Leucine <=> 4-Methyl-2-oxopentanoate. L-Leucine + 2-Oxoglutarate <=> 4-Methyl-2-oxopentanoate + L-Glutamate (R01090, EC 2.6.1.42). Catalysed by branched-chain amino acid aminotransferase: EAO82_17715.

This pathway is Valine, leucine and isoleucine biosynthesis - Halopseudomonas pelagia.
KEGG pathway hpeg00290
Class: Metabolism > Amino acid metabolism

Modules complete in this genome:
Valine/isoleucine biosynthesis, pyruvate => valine / 2-oxobutanoate => isoleucine (M00019)
Isoleucine biosynthesis, threonine => 2-oxobutanoate => isoleucine (M00570)
Leucine biosynthesis, 2-oxoisovalerate => 2-oxoisocaproate (M00432)
